Ubiquinone biosynthesis in Candidatus Venteria ishoeyi

Class: Cofactor biosynthesis. Proteins placed by automatic annotation (unreviewed entries).

Member: 4-hydroxybenzoate polyprenyltransferase (EC 2.5.1.39). Genes: ubiA (MBHS_04467, A0A1H6FHP8)
  all-trans-octaprenyl diphosphate + 4-hydroxybenzoate = 4-hydroxy-3-(all-trans-octaprenyl)benzoate + diphosphate [RHEA:27782]
Member: 2-methoxy-6-polyprenyl-1,4-benzoquinol methylase (EC 2.1.1.201); demethylmenaquinone methyltransferase (EC 2.1.1.163). Genes: ubiE_1 (MBHS_02020, A0A1H6FAY1)
  a 2-methoxy-6-(all-trans-polyprenyl)benzene-1,4-diol + S-adenosyl-L-methionine = a 5-methoxy-2-methyl-3-(all-trans-polyprenyl)benzene-1,4-diol + S-adenosyl-L-homocysteine + H(+) [RHEA:28286]
  a 2-demethylmenaquinol + S-adenosyl-L-methionine = a menaquinol + S-adenosyl-L-homocysteine + H(+) [RHEA:42640]
Member: 4-hydroxy-3-polyprenylbenzoate decarboxylase (EC 4.1.1.98). Genes: ubiD (MBHS_00497, A0A1H6F3A0)
  a 4-hydroxy-3-(all-trans-polyprenyl)benzoate + H(+) = a 2-(all-trans-polyprenyl)phenol + CO2 [RHEA:41680]
Member: 3-demethylubiquinol 3-O-methyltransferase (EC 2.1.1.64); 2-polyprenyl-6-hydroxyphenol methylase (EC 2.1.1.222). Genes: ubiG_2 (MBHS_02820, A0A1H6FD40)
  a 3-demethylubiquinol + S-adenosyl-L-methionine = a ubiquinol + S-adenosyl-L-homocysteine + H(+) [RHEA:44380]
  a 3-(all-trans-polyprenyl)benzene-1,2-diol + S-adenosyl-L-methionine = a 2-methoxy-6-(all-trans-polyprenyl)phenol + S-adenosyl-L-homocysteine + H(+) [RHEA:31411]
Member: 3-demethoxyubiquinol 3-hydroxylase (EC 1.14.99.60). Genes: coq7 (MBHS_01804, A0A1H6F9G3)
  a 5-methoxy-2-methyl-3-(all-trans-polyprenyl)benzene-1,4-diol + AH2 + O2 = a 3-demethylubiquinol + A + H2O [RHEA:50908]
Other members. Genes: ubiH (MBHS_00914, A0A1H6F6N4), ubiK (MBHS_00706, A0A1H6F735), ubiV (MBHS_01995, A0A1H6F7P1), ubiT (MBHS_01996, A0A1H6F9T8), yhbU (MBHS_01994, A0A1H6FA02), ubiI (MBHS_04225, A0A1H6FH57)
